L-phenylalanine degradation III

Organism: Zea mays CML247
Source: MaizeGDB_E2P2_CML247 E2P2 pathway table (computationally predicted pathway/genome database)

Reactions in order:
1. L-phenylalanine + pyruvate <=> 3-phenyl-2-oxopropanoate + L-alanine (EC 2.6.1.58; 2.6.1.58-RXN)
   no enzyme is linked to this step in the database
2. L-phenylalanine + 2-oxoglutarate <=> 3-phenyl-2-oxopropanoate + L-glutamate (EC 2.6.1.1, 2.6.1.57, 2.6.1.27; RXN-10814)
   enzyme: aspartate transaminase, encoded by Zm00023ab150390, Zm00023ab156590, Zm00023ab246230, Zm00023ab265480, Zm00023ab359210
3. 3-phenyl-2-oxopropanoate + H+ => phenylacetaldehyde + CO2 (EC 4.1.1.43; PHENYLPYRUVATE-DECARBOXYLASE-RXN)
   no enzyme is linked to this step in the database
   follows step 1
4. H+ + phenylacetaldehyde + NADH <=> 2-phenylethanol + NAD+ (EC 1.1.1.1; RXN-7700)
   enzyme: alcohol dehydrogenase, encoded by Zm00023ab007950, Zm00023ab007960, Zm00023ab027550, Zm00023ab027570, Zm00023ab058510, Zm00023ab172940, Zm00023ab190970, Zm00023ab266290

Genes (13): Zm00023ab150390, Zm00023ab156590, Zm00023ab246230, Zm00023ab265480, Zm00023ab359210, Zm00023ab007950, Zm00023ab007960, Zm00023ab027550, Zm00023ab027570, Zm00023ab058510, Zm00023ab172940, Zm00023ab190970, Zm00023ab266290

Identifier: PWY-5079
Synonyms: Ehrlich pathway
Pathway class: L-phenylalanine Degradation
Evidence in the reference record: computational

Summary (from the reference record of this pathway):
Summary from MetaCyc: While Saccharomyces cerevisiae can utilize only a limited range of carbon sources [PMID 1478472] it can obtain its nitrogen from many different sources, including most amino acids. The most common mechanism for retrieving the nitrogen from amino acids is transamination, using 2-oxoglutarate or other 2-oxo acids as amino acceptors. This process leaves the carbon skeleton of the amino acid intact, in the form of a 2-oxo acid. In a few cases the resulting 2-oxo acid can be directly fed into central metabolism (such as the case of L-alanine and its derived 2-keto acid, pyruvate). In most cases, though, the 2-oxo acids resulting from transamination are not intermediates of central metabolism, and are excreted from the cells after some transformation. An important and common pathway for catabolism of amino acids by yeast is the Ehrlich pathway. In this pathway, following transamination of an amino acid into the corresponding 2-oxo acid, the 2-oxo acid is decarboxylated to an aldehyde. Depending on the redox status of the cells [PMID 12902239], the aldehydes can then be either reduced (by alcohol dehydrogenases) to alcohols, which are called collectively "fusel alcohols", or oxidized by aldehyde dehydrogenases to organic acids (“fusel acids”) [PMID 15933030]. Aromatic amino acids, such as L-phenylalanine, can be used as a nitrogen source, but not as a carbon source. Following the transamination of L-phenylalanine to 2-oxo-3-phenylpropanoate, the 2-oxo acid is converted to phenylacetaldehyde and eventually 2-phenylethanol, which is excreted from the cell [PMID 12902239]. The first step is performed by either of two aromatic amino acid transaminases. aromatic amino acid aminotransferase II is the main catabolic enzyme, and accepts 2-oxo-3-phenylpropanoate, pyruvate or 4-hydroxyphenylpyruvate, but not 2-oxoglutarate, as the amino acceptor [PMID 6763508, 9491082]. However, a reaction utilizing 2-oxoglutarate as the amino acceptor has also been demonstrated, and is likely catalyzed by aromatic amino acid aminotransferase I [PMID 6763508, 9491082, 9491083]. Once transaminated, the 2-oxo acid is decarboxylated by either of four decarboxylases, although recent results suggest that the main decarboxylase performing this reaction in vivo is the CPLX-7007 encoded by the gene G-9197, whose expression increased 30-fold when L-phenylalanine replaced ammonia as the culture's nitrogen source [PMID 15933030]. The last step of this pathway can be performed by any of the yeast alcohol dehydrogenases [PMID 12499363].
